# Cell division > DNA replication > organelle machinery > DNA recombination > Holliday junction resolvase (MOC1)

Organism: Physcomitrium patens
Source: MapMan bin assignment (MapMan store resource 542)

Genes assigned to this bin (1):
- pp3c23_20070v3.1

Identifier: 13.1.6.7.3
Parent bin: Cell division > DNA replication > organelle machinery > DNA recombination
